Organism: Amborella trichopoda
Source: MapMan bin assignment (PLAZA 5.0)

Genes assigned to this bin (1):
- ATR0069G016

MapMan bin: Photosynthesis > photophosphorylation > photosystem II > photosynthetic acclimation > non-photochemical quenching (NPQ) > qE/qZ-type quenching > xanthophyll cycle > violaxanthin de-epoxidase (VDE)
Identifier: 1.1.1.5.3.1.2.1
Parent bin: Photosynthesis > photophosphorylation > photosystem II > photosynthetic acclimation > non-photochemical quenching (NPQ) > qE/qZ-type quenching > xanthophyll cycle
